EMBL GEMs Bacillus halosaccharovorans DSM 25387: Tyrosine, Tryptophan, and Phenylalanine Metabolism
Organism: Bacillus halosaccharovorans DSM 25387
21 reactions and 23 genes.
The model file names no subsystems; reactions are grouped by the subsystem or pathway that their identifiers have in BiGG, VMH, KEGG or MetaCyc, so a group may be only a fragment of its pathway.

1. 3-deoxy-D-arabino-heptulosonate 7-phosphate synthetase (DDPA), EC 2.5.1.54
   D-Erythrose 4-phosphate + H2O + Phosphoenolpyruvate -> 2-Dehydro-3-deoxy-D-arabino-heptonate 7-phosphate + Phosphate  (cytosol)
   Genes: WP_078432317.1

2. 3-dehydroquinate synthase (DHQS), EC 4.2.3.4
   2-Dehydro-3-deoxy-D-arabino-heptonate 7-phosphate -> 3-Dehydroquinate + Phosphate  (cytosol)
   Genes: WP_078432577.1 or WP_078432779.1

3. 3-dehydroquinate dehydratase, irreversible (DHQTi), EC 4.2.1.10
   3-Dehydroquinate -> 3-Dehydroshikimate + H2O  (cytosol)
   Genes: WP_078432635.1

4. Shikimate dehydrogenase (SHK3Dr), EC 1.1.1.282
   3-Dehydroshikimate + H+ + NADPH <-> NADP+ + Shikimate  (cytosol)
   Genes: WP_078432406.1

5. Shikimate kinase (SHKK), EC 2.7.1.71
   ATP + Shikimate -> ADP + H+ + Shikimate 5-phosphate  (cytosol)
   Genes: WP_078432577.1

6. 3-phosphoshikimate 1-carboxyvinyltransferase (PSCVT), EC 2.5.1.19
   Phosphoenolpyruvate + Shikimate 5-phosphate <-> 5-O-(1-Carboxyvinyl)-3-phosphoshikimate + Phosphate  (cytosol)
   Genes: WP_078432789.1

7. Chorismate synthase (CHORS), EC 4.2.3.5
   5-O-(1-Carboxyvinyl)-3-phosphoshikimate -> Chorismate + Phosphate  (cytosol)
   Genes: WP_078432778.1

8. Anthranilate synthase (ANS), EC 4.1.3.27
   Chorismate + L-Glutamine -> Anthranilate + L-Glutamate + H+ + Pyruvate  (cytosol)
   Genes: WP_078432781.1 and WP_078433075.1

9. Anthranilate phosphoribosyltransferase (ANPRT), EC 2.4.2.18
   Anthranilate + 5-Phospho-alpha-D-ribose 1-diphosphate -> Diphosphate + N-(5-Phospho-D-ribosyl)anthranilate  (cytosol)
   Genes: WP_078432782.1

10. Phosphoribosylanthranilate isomerase (irreversible) (PRAIi), EC 5.3.1.24
   N-(5-Phospho-D-ribosyl)anthranilate -> 1-(2-Carboxyphenylamino)-1-deoxy-D-ribulose 5-phosphate  (cytosol)
   Genes: WP_078432784.1

11. Indole-3-glycerol-phosphate synthase (IGPS), EC 4.1.1.48
   1-(2-Carboxyphenylamino)-1-deoxy-D-ribulose 5-phosphate + H+ -> C'-(3-Indolyl)-glycerol 3-phosphate + CO2 + H2O  (cytosol)
   Genes: WP_078432783.1

12. Tryptophan synthase (indoleglycerol phosphate) (TRPS1), EC 4.2.1.20
   C'-(3-Indolyl)-glycerol 3-phosphate + L-Serine -> Glyceraldehyde 3-phosphate + H2O + L-Tryptophan  (cytosol)
   Genes: WP_078432785.1 and WP_078432786.1

13. Phenylalanine transaminase (PHETA1), EC 2.6.1.9
   2-Oxoglutarate + L-Phenylalanine <-> L-Glutamate + Phenylpyruvate  (cytosol)
   Genes: WP_078431562.1 or WP_078431669.1 or WP_078432787.1 or WP_078433799.1

14. Tyrosine transaminase (TYRTA), EC 2.6.1.1, 2.6.1.5, 2.6.1.57
   2-Oxoglutarate + L-Tyrosine <-> 3-(4-Hydroxyphenyl)pyruvate + L-Glutamate  (cytosol)
   Genes: WP_078431562.1 or WP_078431669.1 or WP_078432787.1 or WP_078433799.1

15. Indolepyruvate ferredoxin oxidoreductase (phenylpyvurate) (IOR2b)
   CoA + Phenylpyruvate + Ferredoxin (oxidized form 4:2) <-> CO2 + H+ + Phenylacetyl-CoA + Ferredoxin (reduced form 4:2)  (cytosol)

16. Indolepyruvate ferredoxin oxidoreductase (IORb)
   CoA + Indolepyruvate + Ferredoxin (oxidized form 4:2) <-> CO2 + H+ + Ferredoxin (reduced form 4:2) + S-2-(indol-3-yl)acetyl-CoA  (cytosol)

17. Chorismate mutase (CHORM), EC 5.4.99.5
   Chorismate -> Prephenate  (cytosol)
   Genes: WP_026558616.1 or WP_078432317.1 or WP_078432780.1

18. Prephenate dehydrogenase (PPND), EC 1.3.1.12
   NAD+ + Prephenate -> 3-(4-Hydroxyphenyl)pyruvate + CO2 + NADH  (cytosol)
   Genes: WP_078432788.1

19. Prephenate dehydratase (PPNDH), EC 4.2.1.91
   H+ + Prephenate -> CO2 + H2O + Phenylpyruvate  (cytosol)
   Genes: WP_078433501.1

20. Indole 3 pyruvate decarboxylase (INDPYRD), EC 4.1.1.74
   H+ + Indolepyruvate <-> CO2 + Indole 3 acetaldehyde  (cytosol)

21. Tryptophan synthase (indole) (TRPS2), EC 4.2.1.20
   Indole + L-Serine -> H2O + L-Tryptophan  (cytosol)
   Genes: WP_078432945.1

Genes: WP_078432782.1, WP_078432781.1, WP_078433075.1, WP_026558616.1, WP_078432317.1, WP_078432780.1, WP_078432778.1, WP_078432577.1, WP_078432779.1, WP_078432635.1, WP_078432783.1, WP_078431562.1, WP_078431669.1, WP_078432787.1, WP_078433799.1, WP_078432788.1, WP_078433501.1, WP_078432784.1, WP_078432789.1, WP_078432406.1, WP_078432785.1, WP_078432786.1, WP_078432945.1